A KEGG organism pathway
Organism: Leishmania major (Eukaryotes > Protists > Euglenozoa > Kinetoplasts)
Derived from the reference map by orthology, which does not show that the pathway is active here.

Reaction sequence 1
1) Pyruvate + Thiamin diphosphate => 2-(alpha-Hydroxyethyl)thiamine diphosphate. Pyruvate + Thiamin diphosphate <=> 2-(alpha-Hydroxyethyl)thiamine diphosphate + CO2 (R00014, EC 1.2.4.1). Catalysed by pyruvate dehydrogenase E1 component subunit alpha: LMJF_18_1380; pyruvate dehydrogenase E1 component subunit beta: LMJF_25_1710.
2) 2-(alpha-Hydroxyethyl)thiamine diphosphate + Enzyme N6-(lipoyl)lysine <=> [Dihydrolipoyllysine-residue acetyltransferase] S-acetyldihydrolipoyllysine + Thiamin diphosphate (R03270, EC 1.2.4.1). Catalysed by pyruvate dehydrogenase E1 component subunit alpha: LMJF_18_1380; pyruvate dehydrogenase E1 component subunit beta: LMJF_25_1710.
3) [Dihydrolipoyllysine-residue acetyltransferase] S-acetyldihydrolipoyllysine => Acetyl-CoA + Enzyme N6-(dihydrolipoyl)lysine. Acetyl-CoA + Enzyme N6-(dihydrolipoyl)lysine <=> CoA + [Dihydrolipoyllysine-residue acetyltransferase] S-acetyldihydrolipoyllysine (R02569, EC 2.3.1.12). Catalysed by pyruvate dehydrogenase E2 component (dihydrolipoyllysine-residue acetyltransferase): LMJF_21_0550, LMJF_36_2660.
- Alternative to steps 1-3: Pyruvate => Acetyl-CoA. Pyruvate + CoA + NAD+ <=> Acetyl-CoA + CO2 + NADH + H+ (R00209, EC 1.2.1.104). Catalysed by pyruvate dehydrogenase E1 component subunit alpha: LMJF_18_1380; pyruvate dehydrogenase E1 component subunit beta: LMJF_25_1710; dihydrolipoyl dehydrogenase: LMJF_31_2650, GCVL-2 (LMJF_32_3310), LMJF_31_2640, GCVL-1 (LMJF_29_1830); pyruvate dehydrogenase E2 component (dihydrolipoyllysine-residue acetyltransferase): LMJF_21_0550, LMJF_36_2660.
4) Enzyme N6-(dihydrolipoyl)lysine <=> Enzyme N6-(lipoyl)lysine. Enzyme N6-(dihydrolipoyl)lysine + NAD+ <=> Enzyme N6-(lipoyl)lysine + NADH + H+ (R07618, EC 1.8.1.4). Catalysed by dihydrolipoyl dehydrogenase: LMJF_31_2650, GCVL-2, LMJF_31_2640, GCVL-1.

Reaction sequence 2
1) Octanoyl-[acp] => [Lipoyl-carrier protein E2]-N6-octanoyl-L-lysine. Octanoyl-[acp] + Lipoyl-carrier protein E2 <=> [Lipoyl-carrier protein E2]-N6-octanoyl-L-lysine + Acyl-carrier protein (R12427, EC 2.3.1.181). Catalysed by lipoyl(octanoyl) transferase: LMJF_36_3080.
2) [Lipoyl-carrier protein E2]-N6-octanoyl-L-lysine => Enzyme N6-(dihydrolipoyl)lysine. [Lipoyl-carrier protein E2]-N6-octanoyl-L-lysine + [Fe-S] cluster scaffold protein carrying a [4Fe-4S]2+ cluster + 2 S-Adenosyl-L-methionine + 2 Reduced [2Fe-2S] ferredoxin + 8 H+ <=> Enzyme N6-(dihydrolipoyl)lysine + [Fe-S] cluster scaffold protein + 2 Hydrogen sulfide + 4 Fe2+ + 2 L-Methionine + 2 5'-Deoxyadenosine + 2 Oxidized [2Fe-2S] ferredoxin (R12423, EC 2.8.1.8). Catalysed by lipoyl synthase: LMJF_19_0350.
3) From the substrate of step 1: Octanoyl-[acp] => [Glycine cleavage system H]-N6-octanoyl-L-lysine. Octanoyl-[acp] + Glycine cleavage system H <=> [Glycine cleavage system H]-N6-octanoyl-L-lysine + Acyl-carrier protein (R12428, EC 2.3.1.181). Catalysed by lipoyl(octanoyl) transferase: LMJF_36_3080.
4) [Glycine cleavage system H]-N6-octanoyl-L-lysine => Dihydrolipoylprotein. [Glycine cleavage system H]-N6-octanoyl-L-lysine + [Fe-S] cluster scaffold protein carrying a [4Fe-4S]2+ cluster + 2 S-Adenosyl-L-methionine + 2 Reduced [2Fe-2S] ferredoxin + 8 H+ <=> Dihydrolipoylprotein + [Fe-S] cluster scaffold protein + 2 Hydrogen sulfide + 4 Fe2+ + 2 L-Methionine + 2 5'-Deoxyadenosine + 2 Oxidized [2Fe-2S] ferredoxin (R12424, EC 2.8.1.8). Catalysed by lipoyl synthase: LMJF_19_0350.

Reaction sequence 3
1) Glycine + Lipoylprotein <=> [Protein]-S8-aminomethyldihydrolipoyllysine + CO2 (R03425, EC 1.4.4.2). Catalysed by glycine cleavage system P protein (glycine dehydrogenase): GCVP (LMJF_26_0030).
2) [Protein]-S8-aminomethyldihydrolipoyllysine + Tetrahydrofolate <=> Dihydrolipoylprotein + 5,10-Methylenetetrahydrofolate + Ammonia (R04125, EC 2.1.2.10). Catalysed by glycine cleavage system T protein (aminomethyltransferase): GCVT-2 (LMJF_36_3810), GCVT1 (LMJF_36_3800).
3) Dihydrolipoylprotein <=> Lipoylprotein. Dihydrolipoylprotein + NAD+ <=> Lipoylprotein + NADH + H+ (R03815, EC 1.8.1.4). Catalysed by dihydrolipoyl dehydrogenase: LMJF_31_2650, GCVL-2, LMJF_31_2640, GCVL-1.
4) From the substrate of step 2: Glycine + Tetrahydrofolate => Ammonia + 5,10-Methylenetetrahydrofolate. Glycine + Tetrahydrofolate + NAD+ <=> 5,10-Methylenetetrahydrofolate + Ammonia + CO2 + NADH + H+ (R01221, EC 1.4.1.27). Catalysed by glycine cleavage system P protein (glycine dehydrogenase): GCVP; dihydrolipoyl dehydrogenase: LMJF_31_2650, GCVL-2, LMJF_31_2640, GCVL-1; glycine cleavage system T protein (aminomethyltransferase): GCVT-2, GCVT1; glycine cleavage system H protein: GCVH (LMJF_35_4720).

Further reactions
- Links Enzyme N6-(dihydrolipoyl)lysine + 2-Methylpropanoyl-CoA and [Dihydrolipoyllysine-residue (2-methylpropanoyl)transferase] S-(2-methylpropanoyl)dihydrolipoyllysine. 2-Methylpropanoyl-CoA + Enzyme N6-(dihydrolipoyl)lysine <=> CoA + [Dihydrolipoyllysine-residue (2-methylpropanoyl)transferase] S-(2-methylpropanoyl)dihydrolipoyllysine (R02662, EC 2.3.1.168). Catalysed by 2-oxoisovalerate dehydrogenase E2 component (dihydrolipoyl transacylase): LMJF_05_0180.
- Links Enzyme N6-(dihydrolipoyl)lysine + (S)-2-Methylbutanoyl-CoA and [Dihydrolipoyllysine-residue (2-methylpropanoyl)transferase] S-(2-methylbutanoyl)dihydrolipoyllysine. (S)-2-Methylbutanoyl-CoA + Enzyme N6-(dihydrolipoyl)lysine <=> CoA + [Dihydrolipoyllysine-residue (2-methylpropanoyl)transferase] S-(2-methylbutanoyl)dihydrolipoyllysine (R03174, EC 2.3.1.168). Catalysed by 2-oxoisovalerate dehydrogenase E2 component (dihydrolipoyl transacylase): LMJF_05_0180.
- Links Enzyme N6-(dihydrolipoyl)lysine + 3-Methylbutanoyl-CoA and [Dihydrolipoyllysine-residue (2-methylpropanoyl)transferase] S-(3-methylbutanoyl)dihydrolipoyllysine. 3-Methylbutanoyl-CoA + Enzyme N6-(dihydrolipoyl)lysine <=> CoA + [Dihydrolipoyllysine-residue (2-methylpropanoyl)transferase] S-(3-methylbutanoyl)dihydrolipoyllysine (R04097, EC 2.3.1.168). Catalysed by 2-oxoisovalerate dehydrogenase E2 component (dihydrolipoyl transacylase): LMJF_05_0180.
- 2-Oxoglutarate + Thiamin diphosphate => 3-Carboxy-1-hydroxypropyl-ThPP. 2-Oxoglutarate + Thiamin diphosphate <=> 3-Carboxy-1-hydroxypropyl-ThPP + CO2 (R00621, EC 1.2.4.2). Catalysed by 2-oxoglutarate dehydrogenase E1 component: LMJF_36_3470, LMJF_27_0880.
- 3-Carboxy-1-hydroxypropyl-ThPP + Enzyme N6-(lipoyl)lysine <=> [Dihydrolipoyllysine-residue succinyltransferase] S-succinyldihydrolipoyllysine + Thiamin diphosphate (R03316, EC 1.2.4.2). Catalysed by 2-oxoglutarate dehydrogenase E1 component: LMJF_36_3470, LMJF_27_0880.
- Links Thiamin diphosphate + 3-Methyl-2-oxobutanoic acid and 2-Methyl-1-hydroxypropyl-ThPP. 3-Methyl-2-oxobutanoic acid + Thiamin diphosphate <=> 2-Methyl-1-hydroxypropyl-ThPP + CO2 (R07599, EC 1.2.4.4). Catalysed by 2-oxoisovalerate dehydrogenase E1 component subunit alpha: LMJF_21_1430; 2-oxoisovalerate dehydrogenase E1 component subunit beta: LMJF_35_0050.
- Links 2-Methyl-1-hydroxypropyl-ThPP + Enzyme N6-(lipoyl)lysine and Thiamin diphosphate + [Dihydrolipoyllysine-residue (2-methylpropanoyl)transferase] S-(2-methylpropanoyl)dihydrolipoyllysine. 2-Methyl-1-hydroxypropyl-ThPP + Enzyme N6-(lipoyl)lysine <=> [Dihydrolipoyllysine-residue (2-methylpropanoyl)transferase] S-(2-methylpropanoyl)dihydrolipoyllysine + Thiamin diphosphate (R07600, EC 1.2.4.4). Catalysed by 2-oxoisovalerate dehydrogenase E1 component subunit alpha: LMJF_21_1430; 2-oxoisovalerate dehydrogenase E1 component subunit beta: LMJF_35_0050.
- Links Thiamin diphosphate + 4-Methyl-2-oxopentanoate and 3-Methyl-1-hydroxybutyl-ThPP. 4-Methyl-2-oxopentanoate + Thiamin diphosphate <=> 3-Methyl-1-hydroxybutyl-ThPP + CO2 (R07601, EC 1.2.4.4). Catalysed by 2-oxoisovalerate dehydrogenase E1 component subunit alpha: LMJF_21_1430; 2-oxoisovalerate dehydrogenase E1 component subunit beta: LMJF_35_0050.
- Links 3-Methyl-1-hydroxybutyl-ThPP + Enzyme N6-(lipoyl)lysine and Thiamin diphosphate + [Dihydrolipoyllysine-residue (2-methylpropanoyl)transferase] S-(3-methylbutanoyl)dihydrolipoyllysine. 3-Methyl-1-hydroxybutyl-ThPP + Enzyme N6-(lipoyl)lysine <=> [Dihydrolipoyllysine-residue (2-methylpropanoyl)transferase] S-(3-methylbutanoyl)dihydrolipoyllysine + Thiamin diphosphate (R07602, EC 1.2.4.4). Catalysed by 2-oxoisovalerate dehydrogenase E1 component subunit alpha: LMJF_21_1430; 2-oxoisovalerate dehydrogenase E1 component subunit beta: LMJF_35_0050.
- Links Thiamin diphosphate + (S)-3-Methyl-2-oxopentanoic acid and 2-Methyl-1-hydroxybutyl-ThPP. (S)-3-Methyl-2-oxopentanoic acid + Thiamin diphosphate <=> 2-Methyl-1-hydroxybutyl-ThPP + CO2 (R07603, EC 1.2.4.4). Catalysed by 2-oxoisovalerate dehydrogenase E1 component subunit alpha: LMJF_21_1430; 2-oxoisovalerate dehydrogenase E1 component subunit beta: LMJF_35_0050.
- Links 2-Methyl-1-hydroxybutyl-ThPP + Enzyme N6-(lipoyl)lysine and Thiamin diphosphate + [Dihydrolipoyllysine-residue (2-methylpropanoyl)transferase] S-(2-methylbutanoyl)dihydrolipoyllysine. 2-Methyl-1-hydroxybutyl-ThPP + Enzyme N6-(lipoyl)lysine <=> [Dihydrolipoyllysine-residue (2-methylpropanoyl)transferase] S-(2-methylbutanoyl)dihydrolipoyllysine + Thiamin diphosphate (R07604, EC 1.2.4.4). Catalysed by 2-oxoisovalerate dehydrogenase E1 component subunit alpha: LMJF_21_1430; 2-oxoisovalerate dehydrogenase E1 component subunit beta: LMJF_35_0050.
- [Dihydrolipoyllysine-residue succinyltransferase] S-glutaryldihydrolipoyllysine => Enzyme N6-(dihydrolipoyl)lysine + Glutaryl-CoA. Glutaryl-CoA + Enzyme N6-(dihydrolipoyl)lysine <=> CoA + [Dihydrolipoyllysine-residue succinyltransferase] S-glutaryldihydrolipoyllysine (R02571, EC 2.3.1.61). Catalysed by 2-oxoglutarate dehydrogenase E2 component (dihydrolipoamide succinyltransferase): LMJF_28_2420.
- [Dihydrolipoyllysine-residue succinyltransferase] S-succinyldihydrolipoyllysine => Succinyl-CoA + Enzyme N6-(dihydrolipoyl)lysine. Succinyl-CoA + Enzyme N6-(dihydrolipoyl)lysine <=> CoA + [Dihydrolipoyllysine-residue succinyltransferase] S-succinyldihydrolipoyllysine (R02570, EC 2.3.1.61). Catalysed by 2-oxoglutarate dehydrogenase E2 component (dihydrolipoamide succinyltransferase): LMJF_28_2420.
- (R)-Lipoate => Lipoyl-AMP. ATP + (R)-Lipoate <=> Diphosphate + Lipoyl-AMP (R07770, EC 6.3.1.20). Catalysed by lipoate---protein ligase: LMJF_07_1060.
- Octanoic acid => [Lipoyl-carrier protein E2]-N6-octanoyl-L-lysine. ATP + Octanoic acid + Lipoyl-carrier protein E2 <=> [Lipoyl-carrier protein E2]-N6-octanoyl-L-lysine + AMP + Diphosphate (R12429, EC 6.3.1.20). Catalysed by lipoate---protein ligase: LMJF_07_1060.
- (R)-Lipoate => Lipoylprotein. ATP + (R)-Lipoate + Glycine cleavage system H <=> Lipoylprotein + AMP + Diphosphate (R12433, EC 6.3.1.20). Catalysed by lipoate---protein ligase: LMJF_07_1060.
- Dihydrolipoate => Dihydrolipoyl-AMP. ATP + Dihydrolipoate <=> Dihydrolipoyl-AMP + Diphosphate (R12434). Catalysed by lipoate---protein ligase: LMJF_07_1060.
- (R)-Lipoate => Enzyme N6-(lipoyl)lysine. ATP + (R)-Lipoate + Lipoyl-carrier protein E2 <=> Enzyme N6-(lipoyl)lysine + AMP + Diphosphate (R12449, EC 6.3.1.20). Catalysed by lipoate---protein ligase: LMJF_07_1060.

This pathway is Lipoic acid metabolism - Leishmania major.
KEGG pathway lma00785
Class: Metabolism > Metabolism of cofactors and vitamins

Modules complete in this genome
- Glycine cleavage system (M00621)
- Pyruvate oxidation, pyruvate => acetyl-CoA (M00307)
- Lipoic acid biosynthesis, plants and bacteria, octanoyl-ACP => dihydrolipoyl-E2/H (M00881)
